EMBL GEMs Aequorivita sublithincola DSM 14238: genome-scale metabolic model of Aequorivita sublithincola DSM 14238
Built automatically with CarveMe from the RefSeq genome (Machado et al. 2018, PMID 30192979).

The model has 1317 reactions, 990 metabolites and 509 genes. Metabolites by compartment: cytosol 729, periplasm 146, extracellular space 115.
The model file names no subsystems; reactions are grouped by the subsystem or pathway that their identifiers have in BiGG, VMH, KEGG or MetaCyc, so a group may be only a fragment of its pathway.

Subsystems (reactions, genes):
- Cell Envelope Biosynthesis: 114, 40
- Exchange and demand reactions: 114, 0
- Glycerophospholipid metabolism: 98, 8
- Cofactor and Prosthetic Group Biosynthesis: 96, 79
- Nucleotide Salvage Pathway: 88, 36
- Transport, Inner Membrane: 59, 9
- Transport, Outer Membrane Porin: 55, 4
- Alternate Carbon Metabolism: 47, 27
- Transport: 45, 24
- Membrane Lipid Metabolism: 44, 27
- Lipopolysaccharide Biosynthesis / Recycling: 39, 20
- Transport, extracellular: 33, 14
- Inorganic Ion Transport and Metabolism: 26, 16
- Purine and Pyrimidine Biosynthesis: 23, 21
- Methionine Metabolism: 22, 15
- Glycolysis / Gluconeogenesis: 19, 22
- Tyrosine, Tryptophan, and Phenylalanine Metabolism: 19, 17
- Lysine metabolism: 16, 10
- Arginine and proline metabolism: 16, 15
- Reactions with no subsystem: 15, 11
- Citric Acid Cycle: 14, 15
- Histidine metabolism: 14, 12
- Murein Recycling: 13, 11
- Folate Metabolism: 12, 6
- Threonine and Lysine Metabolism: 11, 11
- Transport, Outer Membrane: 10, 6
- Glycine and Serine Metabolism: 10, 10
- Aromatic Compound degradation: 9, 1
- Cysteine Metabolism: 9, 16
- Amino acids and related molecules: 9, 5
- Murein Biosynthesis: 9, 5
- Valine, leucine, and isoleucine metabolism: 8, 6
- Oxidative Phosphorylation: 8, 16
- Pentose phosphate pathway: 8, 7
- Tyrosine metabolism: 7, 4
- Lipids: 7, 6
- Nitrogen metabolism: 7, 2
- Pyruvate metabolism: 6, 3
- Alanine and Aspartate Metabolism: 6, 9
- NAD Metabolism: 6, 6
- Aromatic Compounds Degradation, B Ketoadipate pathway: 5, 1
- Glutamate metabolism: 5, 7
- 4 hydroxyphenylacetate catabolism: 4, 2
- Lysine biosynthesis: 4, 3
- Nucleotide Metabolism: 4, 4
- Methylglyoxal Metabolism: 4, 4
- Pyrimidine metabolism: 4, 3
- Valine, leucine and isoleucine degradation: 4, 2
- Anaplerotic Reactions: 4, 6
- Nucleotides and nucleic acids: 3, 3
- Riboflavin metabolism: 3, 3
- Vitamins and Cofactor Biosynthesis: 3, 2
- TCA cycle: 3, 4
- Amino Acid Metabolism: 3, 2
- Purine metabolism: 3, 2
- Glycine, serine and threonine metabolism: 3, 2
- Other Amino Acid Metabolism: 3, 2
- Sterol Biosynthesis: 3, 1
- Fatty Acid Metabolism: 3, 0
- Energy Metabolism: 3, 1
- Central Metabolism: 3, 6
- Glycine, serine, alanine, and threonine metabolism: 3, 2
- Fatty acid synthesis: 3, 2
- Mannan Metabolism: 3, 1
- Phenylalanine metabolism: 3, 1
- PHAs Metabolism: 2, 1
- Fatty Acid Degradation: 2, 2
- Nucleotides: 2, 3
- Butanoate metabolism: 2, 3
- cyanophycin metabolism: 2, 2
- Folate biosynthesis: 2, 2
- Polyprenyl Metabolism: 2, 1
- Glyoxylate and dicarboxylate metabolism: 2, 0
- Carbohydrates and related molecules: 2, 0
- Glutathione metabolism: 2, 1
- Membrane bioenergetics: 2, 1
- Biomass and maintenance functions: 2, 3
- Gluconeogenesis: 2, 1
- Respiration: 2, 2
- Pentose and glucuronate interconversions: 2, 0
- Ubiquinone and other terpenoid-quinone biosynthesis: 1, 1
- Benzoate degradation: 1, 1
- Aminosugars metabolism: 1, 0
- IMP Biosynthesis: 1, 2
- Glycerolipid metabolism: 1, 1
- Phenylalanine, tyrosine and tryptophan biosynthesis: 1, 2
- Alternate Carbon and Nitrogen source, Amines and Polyamines Metabolism: 1, 1
- UTP/CTP de novo Synthesis: 1, 0
- Phenylacetyl-CoA pathway: 1, 3
- Tetrahydrobiopterin: 1, 1
- Fatty acid activation: 1, 1
- One carbon pool by folate: 1, 2
- Membrane Metabolism: 1, 0
- Calvin cycle/Pentose phosphate pathway: 1, 0
- Terpenoid backbone biosynthesis: 1, 1
- Fatty acid elongation: 1, 2
- Respiratory chain: 1, 1
- Nicotinate and nicotinamide metabolism: 1, 1
- Other: 1, 0
- Nitrite metabolism: 1, 1
- Sulfur metabolism: 1, 0
- Homogentisate Pathway: 1, 1
- Propanoate metabolism: 1, 1
- Redox Metabolism: 1, 1
- Vitamin B6 metabolism: 1, 1
- Pyridoxine Metabolism: 1, 1
- Fructose and mannose metabolism: 1, 1
- Secondary transporters: 1, 0
- Lipopolysaccharide biosynthesis: 1, 1
- Cofactor and Prosthetic Group Metabolism: 1, 3

Biomass reaction Biomass reaction: 0.000215957 10-Formyltetrahydrofolate + 0.497466 L-Alanine + 0.000215957 S-Adenosyl-L-methionine + 0.286451 L-Arginine + 0.233442 L-Asparagine + 0.233442 L-Aspartate + 52.4155 ATP + 0.00504062 Calcium + 0.00504062 Chloride + 0.000557809 Coenzyme A + 9.68419e-05 Co2+ + 0.129292 CTP + 0.000686609 Cu2+ + 0.0886878 L-Cysteine + 0.0253397 DATP + 0.0261638 DCTP + 0.0261638 DGTP + 0.0253397 DTTP + 0.000215957 Flavin adenine dinucleotide oxidized + 0.00650293 Fe2+ + 0.00756142 Fe3+ + 0.254849 L-Glutamine + 0.254849 L-Glutamate + 0.59329 Glycine + 0.208303 GTP + 47.0666 H2O + 0.0917461 L-Histidine + 0.281354 L-Isoleucine + 0.189029 Potassium + 0.436303 L-Leucine + 0.332324 L-Lysine + 0.148832 L-Methionine + 0.00840103 Magnesium + 0.000215957 5,10-Methylenetetrahydrofolate + 0.000669178 Mn2+ + 9.68419e-05 Menaquinol 8 + 0.00177318 Nicotinamide adenine dinucleotide + 0.000432883 Nicotinamide adenine dinucleotide phosphate + 0.179414 L-Phenylalanine + 0.214074 L-Proline + 0.000215957 Pyridoxal 5'-phosphate + 0.000215957 Riboflavin + 0.208977 L-Serine + 0.004201 Sulfate + 0.000215957 5,6,7,8-Tetrahydrofolate + 0.000215957 Thiamine diphosphate + 0.245675 L-Threonine + 0.0550478 L-Tryptophan + 0.133541 L-Tyrosine + 0.0968419 Undecaprenyl-diphospho-N-acetylmuramoyl-(N-acetylglucosamine)-L-ala-D-glu-meso-2,6-diaminopimeloyl-D-ala-D-ala + 0.139553 UTP + 0.409798 L-Valine + 0.000330231 Zinc => 52.2462 ADP + 52.2462 H+ + 52.242 Phosphate + 0.749462 Diphosphate